Organism: Cenchrus purpureus
Source: MapMan bin assignment (PLAZA 5.0)

Genes assigned to this bin (5):
GWHGAORA007402, GWHGAORA013307, GWHGAORA013318, GWHGAORA035693, GWHGAORA048404

MapMan bin: Cell cycle organisation > mitosis and meiosis > meiotic recombination > meiotic exit > meiotic exit regulator (MS5/TDM1)
Identifier: 13.3.5.6.1
Parent bin: Cell cycle organisation > mitosis and meiosis > meiotic recombination > meiotic exit
